MapMan bin: Protein modification > phosphorylation > protein serine/threonine phosphatase superfamily > PPP Fe-Zn-dependent phosphatase families > PP2A-class  phosphatase complexes
Species: Lotus japonicus
Database: MapMan bin assignment (PLAZA 5.0)
Identifier: 18.4.25.1.2
Parent bin: Protein modification > phosphorylation > protein serine/threonine phosphatase superfamily > PPP Fe-Zn-dependent phosphatase families
Child terms with annotated genes: Protein modification > phosphorylation > protein serine/threonine phosphatase superfamily > PPP Fe-Zn-dependent phosphatase families > PP2A-class  phosphatase complexes > scaffold component A (3); Protein modification > phosphorylation > protein serine/threonine phosphatase superfamily > PPP Fe-Zn-dependent phosphatase families > PP2A-class  phosphatase complexes > regulatory component B (2); Protein modification > phosphorylation > protein serine/threonine phosphatase superfamily > PPP Fe-Zn-dependent phosphatase families > PP2A-class  phosphatase complexes > regulatory component B1 (13); Protein modification > phosphorylation > protein serine/threonine phosphatase superfamily > PPP Fe-Zn-dependent phosphatase families > PP2A-class  phosphatase complexes > regulatory component B2 (9); Protein modification > phosphorylation > protein serine/threonine phosphatase superfamily > PPP Fe-Zn-dependent phosphatase families > PP2A-class  phosphatase complexes > catalytic component C (4)

Protein modification > phosphorylation > protein serine/threonine phosphatase superfamily > PPP Fe-Zn-dependent phosphatase families > PP2A-class  phosphatase complexes > scaffold component A (3):
Lj5g0027276 Lj2g0004455 Lj2g0015455

Protein modification > phosphorylation > protein serine/threonine phosphatase superfamily > PPP Fe-Zn-dependent phosphatase families > PP2A-class  phosphatase complexes > regulatory component B (2):
- Lj3g0007246
- Lj3g0022944

Protein modification > phosphorylation > protein serine/threonine phosphatase superfamily > PPP Fe-Zn-dependent phosphatase families > PP2A-class  phosphatase complexes > regulatory component B1 (13):
Lj1g0001197, Lj1g0011421, Lj2g0012333, Lj4g0002142, Lj4g0011015, Lj4g0018451, Lj5g0008570, Lj5g0016587, Lj5g0017939, Lj5g0020334, Lj6g0023721, LjContig00564g0013465, LjContig00564g0023194

Protein modification > phosphorylation > protein serine/threonine phosphatase superfamily > PPP Fe-Zn-dependent phosphatase families > PP2A-class  phosphatase complexes > regulatory component B2 (9):
- Lj4g0023442
- Lj3g0003908
- Lj5g0000314
- Lj5g0021370
- Lj6g0020320
- Lj5g0001370
- Lj4g0005644
- Lj2g0018760
- Lj1g0006540

Protein modification > phosphorylation > protein serine/threonine phosphatase superfamily > PPP Fe-Zn-dependent phosphatase families > PP2A-class  phosphatase complexes > catalytic component C (4):
Lj4g0007701, Lj2g0013071, Lj4g0015535, Lj1g0006492
